Phenylalanine metabolism - Crocosphaera watsonii
KEGG pathway cwa00360
Organism: Crocosphaera watsonii (Prokaryotes > Bacteria > Cyanobacteriota > Crocosphaera)
The steps and any description are KEGG's general ones. This genome's genes are matched to them by orthology.
Class: Metabolism > Amino acid metabolism

## Reactions
* Phenylpyruvate <=> L-Phenylalanine. L-Phenylalanine + 2-Oxoglutarate <=> Phenylpyruvate + L-Glutamate (R00694, EC 2.6.1.1, 2.6.1.9). Catalysed by aspartate aminotransferase: CwatDRAFT_2196; histidinol-phosphate aminotransferase: CwatDRAFT_2134; aspartate aminotransferase: CwatDRAFT_5572.
* Phenylpyruvate => 2-Hydroxyphenylacetate. Phenylpyruvate + Oxygen <=> 2-Hydroxyphenylacetate + CO2 (R01372, EC 1.13.11.27). Catalysed by 4-hydroxyphenylpyruvate dioxygenase: CwatDRAFT_4293.
* Phenylpyruvate <=> 2-Hydroxy-3-phenylpropenoate (R01378, EC 5.3.2.1). Catalysed by phenylpyruvate tautomerase: CwatDRAFT_5612.
* 2-Phenylacetamide => Phenylacetic acid. 2-Phenylacetamide + H2O <=> Phenylacetic acid + Ammonia (R02540, EC 3.5.1.4). Catalysed by amidase: CwatDRAFT_5696, CwatDRAFT_6564.
